MapMan bin: Cell cycle organisation > mitosis and meiosis > meiotic recombination > meiotic crossover > class II interference-insensitive crossover pathway > Holliday junction resolvase (SEND1)
Species: Cardamine hirsuta
Database: MapMan bin assignment (PLAZA 5.0)
Identifier: 13.3.5.5.2.4
Parent bin: Cell cycle organisation > mitosis and meiosis > meiotic recombination > meiotic crossover > class II interference-insensitive crossover pathway

Genes assigned to this bin (1):
- CARHR157710
